Pathway: Phosphotransferase system (PTS) - Variovorax boronicumulans
KEGG pathway vbo02060
Organism: Variovorax boronicumulans (Prokaryotes > Bacteria > Betaproteobacteria > Variovorax)
The steps and any description are KEGG's general ones. This genome's genes are matched to them by orthology.
Class: Environmental Information Processing > Membrane transport

Interactions and regulation (reference wiring, genes placed by orthology):
* Key: -> activation, -| inhibition, => induced expression, =| repressed expression, --- binding, -+- dissociation, ..> indirect effect, -/- lost interaction, ... state change.
* ptsP -> CKY39_30225 [ptsH] (phosphorylation)
* CKY39_30225 [ptsH] -> CKY39_30230 [manXa] (phosphorylation)
* CKY39_30230 [manXa] is linked to D-Mannose 6-phosphate (relation type not given)
* D-Mannose is linked to CKY39_30230 [manXa] (relation type not given)
* Nitrogen is linked to CKY39_02335 [ptsN] (relation type not given)

Genes:
* ptsP (CKY39_30220): phosphoenolpyruvate--protein phosphotransferase [K08483; EC 2.7.3.9]
* CKY39_30225: HPr family phosphocarrier protein [K02784]
* CKY39_30230: PTS fructose transporter subunit IIA [K02793; EC 2.7.1.191]
* CKY39_02335: PTS sugar transporter subunit IIA [K02806; EC 2.7.1.-]
